Organism: Trifolium pratense
Source: MapMan bin assignment (PLAZA 5.0)

Genes assigned to this bin (6):
TPR.G165, TPR.G33838, TPR.G37223, TPR.G38290, TPR.G742, TPR.G7497

MapMan bin: Cell cycle organisation > mitosis and meiosis > sister chromatid separation > cohesin establishment > N-acetyltransferase cohesin cofactor (CTF7)
Identifier: 13.3.4.3.3
Parent bin: Cell cycle organisation > mitosis and meiosis > sister chromatid separation > cohesin establishment
